A KEGG organism pathway
Organism: Pseudomonas aeruginosa SCV20265 (Prokaryotes > Bacteria > other Gammaproteobacteria > Pseudomonas)
The steps and any description are KEGG's general ones. This genome's genes are matched to them by orthology.

Interactions and regulation (reference wiring, genes placed by orthology)
SCV20265_3992 [lasI] is linked to SCV20265_3994 [lasR] via N-3-Oxo-dodecanoyl-L-homoserine lactone.
SCV20265_3994 [lasR] induces expression of SCV20265_3992 [lasI], SCV20265_2667 [pqsH], SCV20265_4446 [pqsA], SCV20265_4445 [pqsB], SCV20265_4444 [pqsC], SCV20265_4443 [pqsD], SCV20265_4442 [pqsE], SCV20265_0640 [trpE]/SCV20265_4441 [trpE], SCV20265_0661 [trpG]/SCV20265_4440 [trpG], SCV20265_4439 [mvfR], SCV20265_1566 [rhlI] and SCV20265_1565 [rhlR].
SCV20265_3994 [lasR] acts indirectly on SCV20265_3526 [lasA], SCV20265_1285 [lasB] and SCV20265_2685 [lecB].
SCV20265_4439 [mvfR] induces expression of SCV20265_4446 [pqsA], SCV20265_4445 [pqsB], SCV20265_4444 [pqsC], SCV20265_4443 [pqsD], SCV20265_4442 [pqsE], SCV20265_0640 [trpE]/SCV20265_4441 [trpE], SCV20265_0661 [trpG]/SCV20265_4440 [trpG], SCV20265_4439 [mvfR], SCV20265_1566 [rhlI] and SCV20265_1565 [rhlR].
SCV20265_4439 [mvfR] acts indirectly on SCV20265_3526 [lasA], SCV20265_1285 [lasB] and SCV20265_2685 [lecB].
SCV20265_1566 [rhlI] is linked to SCV20265_1565 [rhlR] via N-Butyryl-L-homoserine lactone.
SCV20265_1565 [rhlR] represses expression of SCV20265_4446 [pqsA], SCV20265_4445 [pqsB], SCV20265_4444 [pqsC], SCV20265_4443 [pqsD], SCV20265_4442 [pqsE], SCV20265_0640 [trpE]/SCV20265_4441 [trpE], SCV20265_0661 [trpG]/SCV20265_4440 [trpG] and SCV20265_4439 [mvfR].
SCV20265_1565 [rhlR] induces expression of SCV20265_1566 [rhlI], SCV20265_1565 [rhlR], SCV20265_1563 [rhlA], SCV20265_1564 [rhlB] and SCV20265_4294 [rfbF].
SCV20265_1565 [rhlR] acts indirectly on SCV20265_3526 [lasA], SCV20265_1285 [lasB] and SCV20265_2685 [lecB].
SCV20265_1565 [rhlR] induces expression of SCV20265_0750 [phzA_B] group (SCV20265_0750 [phzA_B], SCV20265_0751 [phzA_B], SCV20265_3495 [phzA_B], SCV20265_3496 [phzA_B]), SCV20265_0749 [aroF] group (SCV20265_0749 [aroF], SCV20265_2161 [aroF], SCV20265_2264 [aroF], SCV20265_3494 [aroF], SCV20265_3660 [aroF]), SCV20265_0748 [phzD]/SCV20265_3493 [phzD], SCV20265_0747 [phzE]/SCV20265_3492 [phzE], SCV20265_0746 [phzF]/SCV20265_3491 [phzF] and SCV20265_0745 [phzG]/SCV20265_3490 [phzG].
SCV20265_2830 [qseC]/SCV20265_5432 [qseC] activates SCV20265_2831 [qseB]/SCV20265_5431 [qseB] and SCV20265_3775 [kdpE] by phosphorylation.
SCV20265_0284 [crp]/SCV20265_0664 [crp]/SCV20265_2407 [crp] induces expression of SCV20265_6233 [zur].

Genes
SCV20265_5604: RNA-binding protein Hfq [K03666]
SCV20265_3992: N-acyl-L-homoserine lactone synthetase LasI [K13060; EC 2.3.1.184]
SCV20265_3994: N-3-oxododecanoyl-L-homoserine lactone quorum-sensing transcriptional activator LasR [K18304]
SCV20265_0640: Anthranilate synthase, aminase component [K01657; EC 4.1.3.27]
SCV20265_4441: Anthranilate synthase, aminase component [K01657; EC 4.1.3.27]
SCV20265_0661: Anthranilate synthase, amidotransferase component [K01658; EC 4.1.3.27]
SCV20265_4440: Anthranilate synthase, amidotransferase component TrpAb [K01658; EC 4.1.3.27]
SCV20265_4446: PQS biosynthesis protein PqsA, anthranilate-CoA ligase [K18000; EC 6.2.1.32]
SCV20265_4445: PQS biosynthesis protein PqsB, similar to 3-oxoacyl-[acyl-carrier-protein] synthase III [K18001; EC 2.3.1.230]
SCV20265_4444: PQS biosynthesis protein PqsC, similar to 3-oxoacyl-[acyl-carrier-protein] synthase III [K18002; EC 2.3.1.230]
SCV20265_4443: PQS biosynthesis protein PqsD, similar to 3-oxoacyl-[acyl-carrier-protein] synthase III [K18003; EC 2.3.1.262]
SCV20265_4442: PqsE, quinolone signal response protein [K20257; EC 3.1.2.32]
SCV20265_2667: PQS biosynthesis protein PqsH, similar to FAD-dependent monooxygenase [K17940; EC 1.14.13.182]
SCV20265_4439: Multiple virulence factor regulator MvfR/PqsR [K19735]
SCV20265_1566: N-acyl-L-homoserine lactone synthetase RhlL [K13061; EC 2.3.1.184]
SCV20265_1565: transcriptional regulator RhlR [K18099]
SCV20265_1563: 3-(3-hydroxyalkanoyloxy)alkanoic acids synthase RhlA [K18100; EC 2.4.1.-]
SCV20265_1564: RhlB, TDP-rhamnosyltransferase 1 [K18101; EC 2.4.1.-]
SCV20265_4294: RhlC, TDP-rhamnosyltransferase 2 [K12990; EC 2.4.1.-]
SCV20265_3526: Metalloendopeptidase [K08642; EC 3.4.24.-]
SCV20265_1285: Vibriolysin, extracellular zinc protease/Pseudolysin, extracellular zinc protease [K01399; EC 3.4.24.26]
SCV20265_2685: Hypothetical protein [K20259]
SCV20265_0750: Phenazine biosynthesis protein PhzB [K20260]
SCV20265_0751: Phenazine biosynthesis protein PhzA [K20260]
SCV20265_3495: Phenazine biosynthesis protein PhzB [K20260]
SCV20265_3496: Phenazine biosynthesis protein PhzA [K20260]
SCV20265_0749: 2-keto-3-deoxy-D-arabino-heptulosonate-7-phosphate synthase II [K01626; EC 2.5.1.54]
SCV20265_2161: 2-keto-3-deoxy-D-arabino-heptulosonate-7-phosphate synthase I alpha [K01626; EC 2.5.1.54]
SCV20265_2264: 2-keto-3-deoxy-D-arabino-heptulosonate-7-phosphate synthase II [K01626; EC 2.5.1.54]
SCV20265_3494: 2-keto-3-deoxy-D-arabino-heptulosonate-7-phosphate synthase II AroA II [K01626; EC 2.5.1.54]
SCV20265_3660: 2-keto-3-deoxy-D-arabino-heptulosonate-7-phosphate synthase I alpha [K01626; EC 2.5.1.54]
SCV20265_0748: Isochorismataseof siderophore biosynthesis [K20261; EC 3.3.2.15]
SCV20265_3493: Isochorismataseof siderophore biosynthesis [K20261; EC 3.3.2.15]
SCV20265_0747: 2-Amino-2-deoxy-isochorismate synthase, TrpAa/TrpAb-PhzE type [K13063; EC 2.6.1.86]
SCV20265_3492: 2-Amino-2-deoxy-isochorismate synthase, TrpAa/TrpAb-PhzE type [K13063; EC 2.6.1.86]
SCV20265_0746: Phenazine biosynthesis protein PhzF [K06998; EC 5.3.3.17]
SCV20265_3491: Phenazine biosynthesis protein PhzF [K06998; EC 5.3.3.17]
SCV20265_0745: Phenazine biosynthesis protein PhzG [K20262; EC 1.10.3.16]
SCV20265_3490: Phenazine biosynthesis protein PhzG [K20262; EC 1.10.3.16]
SCV20265_2830: sensor histidine kinase [K07645; EC 2.7.13.3]
SCV20265_5432: Sensory histidine kinase QseC [K07645; EC 2.7.13.3]
SCV20265_2831: Two-component system response regulator QseB [K07666]
SCV20265_5431: Two-component system response regulator QseB [K07666]
SCV20265_3775: DNA-binding response regulator KdpE [K07667]
SCV20265_5460: Arginine/agmatine antiporter [K20265]
SCV20265_4805: Hypothetical protein [K11530; EC 5.3.1.32]
SCV20265_2141: Conjugative transfer protein TrbB [K20527; EC 7.4.2.8]
trbB (SCV20265_5027): Conjugative transfer protein TrbB [K20527; EC 7.4.2.8]
SCV20265_2142: Conjugative transfer protein TrbC [K20528]
trbC (SCV20265_5026): Conjugative transfer protein TrbC [K20528]
SCV20265_2143: Conjugative transfer protein TrbD [K20529]
trbD (SCV20265_5025): Conjugative transfer protein TrbD [K20529]
SCV20265_2144: Conjugative transfer protein TrbE [K20530; EC 7.4.2.8]
trbE (SCV20265_5024): Conjugative transfer protein TrbE [K20530; EC 7.4.2.8]
SCV20265_2145: Conjugative transfer protein TrbJ [K20266]
trbJ (SCV20265_5023): Conjugative transfer protein TrbJ [K20266]
SCV20265_2147: Conjugative transfer protein TrbL [K07344]
trbL (SCV20265_5021): Conjugative transfer protein TrbL [K07344]
SCV20265_2148: Conjugative transfer protein TrbF [K20531]
trbF (SCV20265_5020): Conjugative transfer protein TrbF [K20531]
SCV20265_2149: Conjugative transfer protein TrbG [K20532]
trbG (SCV20265_5019): Conjugative transfer protein TrbG [K20532]
SCV20265_2150: Conjugative transfer protein TrbI [K20533]
trbI (SCV20265_5018): Conjugative transfer protein TrbI [K20533]
SCV20265_0226: ABC transporter, periplasmic spermidine putrescine-binding protein PotD [K02055]
potD1 (SCV20265_0633): Spermidine Putrescine ABC transporter, substrate-binding protein PotD [K02055]
potD2 (SCV20265_0635): Spermidine Putrescine ABC transporter, substrate-binding protein PotD [K02055]
SCV20265_1806: ABC-type Fe3+ transport system, periplasmic component [K02055]
SCV20265_5650: ABC transporter, periplasmic spermidine putrescine-binding protein PotD [K02055]
potC (SCV20265_0637): Spermidine Putrescine ABC transporter, permease component PotC [K02053]
SCV20265_1803: Thiamin ABC transporter, transmembrane component [K02053]
potB (SCV20265_0636): Spermidine Putrescine ABC transporter, permease component PotB [K02054]
SCV20265_1804: ABC transporter permease protein [K02054]
potA (SCV20265_0634): Spermidine Putrescine ABC transporter, ATP-binding protein PotA [K02052]
SCV20265_1802: ABC transporter, ATP-binding protein [K02052]
SCV20265_1682: Urea ABC transporter, substrate binding protein UrtA [K01999]
SCV20265_4361: High-affinity leucine-specific transport system, periplasmic binding protein LivK [K01999]
SCV20265_5573: Branched-chain amino acid ABC transporter, amino acid-binding protein [K01999]
SCV20265_4362: High-affinity branched-chain amino acid transport system permease protein LivH [K01997]
SCV20265_5572: High-affinity branched-chain amino acid transport system permease protein LivH [K01997]
SCV20265_4363: Branched-chain amino acid transport system permease protein LivM [K01998]
SCV20265_5571: Branched-chain amino acid transport system permease protein LivM [K01998]
SCV20265_4364: Branched-chain amino acid transport ATP-binding protein LivG [K01995]
SCV20265_5570: Branched-chain amino acid transport ATP-binding protein LivG [K01995]
SCV20265_4365: Branched-chain amino acid transport ATP-binding protein LivF [K01996]
SCV20265_5569: Branched-chain amino acid transport ATP-binding protein LivF [K01996]
SCV20265_3523: Hypothetical protein [K20276]
SCV20265_1685: Photopexin A [K20277]
SCV20265_1753: Long-chain-fatty-acid--CoA ligase [K01897; EC 6.2.1.3]
SCV20265_1754: Long-chain-fatty-acid--CoA ligase [K01897; EC 6.2.1.3]
SCV20265_3795: Long-chain-fatty-acid--CoA ligase [K01897; EC 6.2.1.3]
SCV20265_0284: transcriptional regulator, Crp/Fnr family [K10914]
SCV20265_0664: Vfr transcriptional regulator / Cyclic AMP receptor protein [K10914]
SCV20265_2407: cAMP-binding protein [K10914]
SCV20265_6233: Zinc uptake regulation protein ZUR [K09823]
SCV20265_0927: GTP cyclohydrolase II [K01497; EC 3.5.4.25]
SCV20265_0918: Diaminohydroxyphosphoribosylaminopyrimidine deaminase/5-amino-6-(5-phosphoribosylamino)uracil reductase [K11752; EC 3.5.4.26, 1.1.1.193]
SCV20265_1728: Integral membrane protein [K09936]
SCV20265_5472: Integral membrane protein [K09936]
SCV20265_0756: putative Co/Zn/Cd efflux system membrane fusion protein [K18306]
SCV20265_0755: RND multidrug efflux transporter [K18307]
SCV20265_0445: RND efflux system, outer membrane lipoprotein CmeC [K18139]
SCV20265_1101: Outer membrane component of tripartite multidrug resistance system [K18139]
SCV20265_2783: Heavy metal RND efflux outer membrane protein, CzcC family [K18139]
SCV20265_2926: Outer membrane pyoverdine eflux protein [K18139]
SCV20265_5834: Outer membrane component of tripartite multidrug resistance system [K18139]
SCV20265_6309: Inner membrane protein translocase component YidC, long form [K03217]
SCV20265_0685: Preprotein translocase subunit SecE [K03073]
SCV20265_0718: Preprotein translocase secY subunit [K03076]
SCV20265_1177: Preprotein translocase subunit YajC [K03210]
SCV20265_4977: Protein export cytoplasm protein SecA ATPase RNA helicase [K03070; EC 7.4.2.8]
SCV20265_0389: Signal recognition particle receptor protein FtsY [K03110]
SCV20265_5801: Protein export cytoplasm chaperone protein (SecB, maintains protein to be exported in unfolded state) [K03071]
SCV20265_1262: Signal recognition particle, subunit Ffh SRP54 [K03106; EC 3.6.5.4]
SCV20265_1730: Non-hemolytic phospholipase C precursor [K01114; EC 3.1.4.3]
SCV20265_4684: Phospholipase C [K01114; EC 3.1.4.3]

The pathway described above: Quorum sensing - Pseudomonas aeruginosa SCV20265
KEGG pathway paes02024
Class: Cellular Processes > Cellular community - prokaryotes
